EMBL GEMs Actinopolymorpha alba DSM 45243: Redox Metabolism
Organism: Actinopolymorpha alba DSM 45243
5 reactions and 6 genes.
The model file names no subsystems; reactions are grouped by the subsystem or pathway that their identifiers have in BiGG, VMH, KEGG or MetaCyc, so a group may be only a fragment of its pathway.

1. BMNMSHS
   Mycothiol (reduced) + Bimane => 2 H+ + Bimane conjugated mycothiol (mtb)  (cytosol)

2. Cys-1D-myo-inositol 2-deoxy-D-glucopyranoside synthase (CIGAMS)
   ATP + L-Cysteine + 1D-myo-inositol 2-deoxy-D-glucopyranoside => AMP + 2 H+ + Diphosphate + Cys-1D-myo-inositol 2-deoxy-D-glucopyranoside  (cytosol)
   Genes: WP_020573820.1

3. Formyl coa hydrolase (FCOAH2), EC 3.1.2.10
   Formyl-CoA + H2O => CoA + Formate + H+  (cytosol)
   Genes: WP_020577654.1

4. Peroxidase (multiple substrates) (PRDX), EC 1.11.1.7
   Hydrogen peroxide + Methanol => Formaldehyde + 2 H2O  (cytosol)
   Genes: WP_020578860.1

5. Aldehyde dehydrogenase  formaldehyde  NAD (ALDD1), EC 1.2.1.46
   Formaldehyde + H2O + NAD+ => Formate + 2 H+ + NADH  (cytosol)
   Genes: WP_020574727.1 or WP_020578689.1 or WP_026257288.1